# Coenzyme metabolism > pyridoxalphosphate biosynthesis > pyridoxal 5'-phosphate synthase complex

Organism: Manihot esculenta
Source: MapMan bin assignment (MapMan store resource 540)

Coenzyme metabolism > pyridoxalphosphate biosynthesis > pyridoxal 5'-phosphate synthase complex > synthase component (4):
- LOC110625551 (pyridoxal 5'-phosphate synthase-like subunit PDX1.2)
- LOC110613092 (pyridoxal 5'-phosphate synthase-like subunit PDX1.2)
- LOC110613697 (probable pyridoxal 5'-phosphate synthase subunit PDX1)
- LOC110623171 (probable pyridoxal 5'-phosphate synthase subunit PDX1)

Coenzyme metabolism > pyridoxalphosphate biosynthesis > pyridoxal 5'-phosphate synthase complex > glutaminase component (1):
- LOC110612502 (probable pyridoxal 5'-phosphate synthase subunit PDX2)

Identifier: 7.7.1
Parent bin: Coenzyme metabolism > pyridoxalphosphate biosynthesis
Child terms with annotated genes: Coenzyme metabolism > pyridoxalphosphate biosynthesis > pyridoxal 5'-phosphate synthase complex > synthase component (4); Coenzyme metabolism > pyridoxalphosphate biosynthesis > pyridoxal 5'-phosphate synthase complex > glutaminase component (1)
